Photosystem II in Acaryochloris marina MBIC11017

Genome GCF_000018105.1 (Cyanobacteriota); 25 of 26 orthologous groups present.

- PsbA, Photosystem II reaction center D1, PsbA (COG5716): AM1_RS01945 (WP_012161111.1, 363 aa), AM1_RS04815 (WP_010471451.1, 351 aa), AM1_RS09720 (WP_010482631.1, 360 aa), AM1_RS27280 (WP_012166176.1, 351 aa)
- PsbB, Photosystem II reaction center chlorophyll a-binding protein CP47, PsbB (COG5717): AM1_RS09070 (WP_010474498.1, 506 aa)
- PsbC, Photosystem II reaction center chlorophyll a-binding protein CP43, PsbC (COG5718): AM1_RS04820 (WP_085945229.1, 476 aa)
- PsbE, Photosystem II cytochrome b559 alpha subunit, PsbE (COG5720): AM1_RS05025 (WP_012161720.1, 90 aa), AM1_RS11885 (WP_010476188.1, 83 aa)
- PsbF, Photosystem II cytochrome b559 beta chain, PsbF (COG5721): AM1_RS38670 (WP_010476187.1, 44 aa)
- PsbH, Photosystem II reaction center 10 kDa phosphoprotein, PsbH (COG5722): AM1_RS24940 (WP_010477322.1, 71 aa)
- PsbI, Photosystem II reaction center protein I, PsbI, oxygen-evolving center (COG5723): AM1_RS38745 (WP_010475848.1, 34 aa)
- PsbJ, Photosystem II reaction center protein J, PsbJ (COG5724): AM1_RS38660 (WP_010476185.1, 38 aa)
- PsbK, Photosystem II reaction center protein K, PsbK (COG5725): AM1_RS17475 (WP_010473496.1, 45 aa)
- PsbL, Photosystem II reaction center protein L, PsbL (COG5726): AM1_RS38665 (WP_010476186.1, 38 aa)
- PsbM, Photosystem II reaction center protein M, PsbM (COG5727): AM1_RS38600 (WP_010474494.1, 34 aa)
- PsbN, Photosystem II reaction center protein N, PsbN (COG5728): AM1_RS24935 (WP_010477325.1, 46 aa)
- PsbO, Photosystem II reaction center Mn-stabilizing protein, PsbO (COG5729): AM1_RS02290 (WP_012161181.1, 267 aa)
- PsbP, Photosystem II reaction center protein P, PsbP (COG5730): AM1_RS02685 (WP_010470975.1, 179 aa)
- PsbT, Photosystem II reaction center protein T, PsbT/Ycf8 (COG5731): AM1_RS38605 (WP_071819940.1, 30 aa), AM1_RS38785 (WP_010480156.1, 46 aa)
- PsbW, Photosystem II reaction center protein W, PsbW/Psb28/Ycf79 (COG5732): AM1_RS25120 (WP_010476862.1, 111 aa)
- PsbX, Photosystem II reaction center protein X, PsbX (COG5733): AM1_RS38635 (WP_010477420.1, 40 aa)
- PsbY, Photosystem II reaction center protein Y, PsbY (COG5734): AM1_RS38740 (WP_012164135.1, 38 aa)
- PsbZ, Photosystem II reaction center protein Z, PsbZ/Ycf9 (COG5735): AM1_RS04495 (WP_010481323.1, 62 aa)
- Psb27, Photosystem II reaction center 11 kD protein, Psb27 (COG5736): AM1_RS20045 (WP_012164725.1, 136 aa)
- PsbU, Photosystem II 12 kDa extrinsic protein PsbU (COG5737): AM1_RS17985 (WP_012164307.1, 144 aa), AM1_RS22845 (WP_012165282.1, 139 aa), AM1_RS33985 (WP_010478903.1, 140 aa), AM1_RS36630 (WP_012168360.1, 147 aa)
- PsbV, Photosystem II cytochrome c550, PsbV (COG5738): AM1_RS17610 (WP_012164235.1, 162 aa), AM1_RS17615 (WP_083776725.1, 192 aa)
- PsbQ, Photosystem II oxygen-evolving enhancer PsbQ/CyanoQ (COG5739): AM1_RS17215 (WP_012164157.1, 149 aa)
- THF1, Photosystem II biogenesis protein Psb29 (thylakoid formation protein THF1) (COG5740): AM1_RS22165 (WP_012165139.1, 247 aa)
- Ycf12, Photosystem II subunit Psb30 (=Ycf12) (COG5741): AM1_RS44260 (WP_071819949.1, 39 aa)
Not found in this genome: PsbD (COG5719)
